One subsystem of AGORA2 Dyadobacter fermentans DSM 18053, a genome-scale metabolic model of Dyadobacter fermentans DSM 18053, version 2.01: 31 reactions and 44 genes.

- chorismate + L-glutamine -> 4-amino-4-deoxychorismate + L-glutamate in the cytosol. 4-amino-4-deoxychorismate synthase (EC 2.6.1.85), encoded by 471854.5.3480_22.peg or 471854.5.3905_21.peg.
- 4-amino-4-deoxychorismate -> 4-Aminobenzoate + H+ + Pyruvate in the cytosol. 4-aminobenzoate synthase (EC 4.1.3.38), encoded by 471854.5.3481.peg.
- 2-Amino-4-hydroxy-6-hydroxymethyl-7,8-dihydropteridine + 4-Aminobenzoate -> Dihydropteroate + H2O in the cytosol. dihydropteroate synthase (EC 2.5.1.15), encoded by g.1690.peg.1533.
- ATP + Dihydropteroate + L-glutamate -> ADP + 7,8-Dihydrofolate + H+ + phosphate in the cytosol. dihydrofolate synthase (EC 6.3.2.12), encoded by 471854.5.1074_11_19.peg.
- 7,8-Dihydrofolate + NADP+ <-> Folate + NADPH in the cytosol. dihydrofolate reductase (EC 1.5.1.3), encoded by g.1690.peg.844 or g.1690.peg.279 or g.1690.peg.111 or g.1690.peg.3851 or g.1690.peg.2584 or g.1690.peg.5302 or g.1690.peg.4377 or g.1690.peg.1832 or g.1690.peg.5093.
- 7,8-Dihydrofolate + H+ + NADPH <-> NADP+ + 5,6,7,8-Tetrahydrofolate in the cytosol. Dihydrofolate Reductase (EC 1.5.1.3), encoded by 471854.5.1381_12.peg or 471854.5.1387_12.peg or 471854.5.1842_12.peg or 471854.5.2308_12.peg or 471854.5.3062_12.peg or 471854.5.4378_12.peg or 471854.5.4945_12.peg or 471854.5.5568_12.peg or 471854.5.778_12.peg.
- ATP + 4 L-glutamate + 5,6,7,8-Tetrahydrofolate -> pentaglutamyl folate (THF) + ADP + 3 H2O + H+ + phosphate in the cytosol. Folylpolyglutamate Synthetase (EC 6.3.2.17), encoded by 471854.4.peg.1415.
- ATP + L-glutamate + 5,6,7,8-Tetrahydrofolate -> ADP + H+ + phosphate + Tetrahydrofolyl-[Glu](2) in the cytosol. TetrahydrofolateL-glutamate gamma-ligase (ADP-forming) (EC 6.3.2.17), encoded by 471854.5.1074_11_19.peg.
- 5-Formiminotetrahydrofolate + L-glutamate <-> N-Formimidoyl-L-glutamate + H+ + 5,6,7,8-Tetrahydrofolate in the cytosol. Glutamate formiminotransferase (EC 2.1.2.5) @ Glutamate formyltransferase, encoded by g.1690.peg.4229.
- Glycine + NAD+ + 5,6,7,8-Tetrahydrofolate -> CO2 + 5,10-Methylenetetrahydrofolate + NADH + Ammonium in the cytosol. Glycine Cleavage System (EC 2.1.2.10), encoded by g.1690.peg.1033.
- 5-Methyltetrahydrofolate + NADP+ <-> 2 H+ + 5,10-Methylenetetrahydrofolate + NADPH in the cytosol. methylenetetrahydrofolate reductase NADPH2 (EC 1.5.1.20), encoded by g.1690.peg.1423.
- 5,10-Methylenetetrahydrofolate + NADP+ <-> 5,10-Methenyltetrahydrofolate + NADPH in the cytosol. Methylenetetrahydrofolate Dehydrogenase (NADP) (EC 1.5.1.5), encoded by g.1690.peg.411 and g.1690.peg.411.
- 5-formyltetrahydrofolate(2-) + H+ <-> H2O + 5,10-Methenyltetrahydrofolate in the cytosol. aminomethyltransferase, encoded by g.1690.peg.1033.
- H2O + 5,10-Methenyltetrahydrofolate <-> 10-Formyltetrahydrofolate + H+ in the cytosol. Methenyltetrahydrofolate Cyclohydrolase (EC 3.5.4.9), encoded by g.1690.peg.411 and g.1690.peg.411.
- 10-Formyltetrahydrofolate + ATP + 4 L-glutamate -> 10-formyltetrahydrofolate-[Glu](5) + ADP + 3 H2O + H+ + phosphate in the cytosol. Folylpolyglutamate Synthetase (10Fthf) (EC 6.3.2.17), encoded by g.1690.peg.130 and g.1690.peg.130.
- 10-Formyltetrahydrofolate + H2O -> Formate + H+ + 5,6,7,8-Tetrahydrofolate in the cytosol. formyltetrahydrofolate deformylase (EC 3.5.1.10), encoded by g.1690.peg.3085.
- 4-Aminobenzoate + 6-hydroxymethyl-dihydropterin pyrophosphate -> Dihydropteroate + Diphosphate in the cytosol. dihydropteroate synthase (EC 2.5.1.15), no gene assigned.
- 2-Amino-4-hydroxy-6-hydroxymethyl-7,8-dihydropteridine diphosphate + 4-Aminobenzoate -> Dihydropteroate + Diphosphate in the cytosol. dihydropteroate synthase (EC 2.5.1.15), encoded by 471854.5.227.peg.
- 7,8-dihydroneopterin 3-triphosphate(4-) + 3 H2O -> Dihydroneopterin + 2 H+ + 3 phosphate in the cytosol. alkaline phosphatase (Dihydroneopterin) (EC 3.1.3.1), encoded by g.1690.peg.2534 or g.1690.peg.2921 or g.1690.peg.1209 or g.1690.peg.509 or g.1690.peg.428.
- Dihydroneopterin -> 2-Amino-4-hydroxy-6-hydroxymethyl-7,8-dihydropteridine + glycolaldehyde in the cytosol. dihydroneopterin aldolase (EC 4.1.2.25), encoded by 471854.5.2979_7.peg.
- 2-Amino-4-hydroxy-6-hydroxymethyl-7,8-dihydropteridine + ATP -> 2-Amino-4-hydroxy-6-hydroxymethyl-7,8-dihydropteridine diphosphate + AMP + H+ in the cytosol. 2-amino-4-hydroxy-6-hydroxymethyldihydropteridine diphosphokinase (EC 2.7.6.3), encoded by 471854.5.3675.peg.
- Dihydroneopterin -> 6-hydroxymethyl dihydropterin + glycolaldehyde in the cytosol. dihydroneopterin aldolase (EC 4.1.2.25), encoded by 471854.4.peg.5151.
- 6-hydroxymethyl dihydropterin + ATP -> 6-hydroxymethyl-dihydropterin pyrophosphate + AMP + H+ in the cytosol. 6-hydroxymethyl-dihydropterin pyrophosphokinase (EC 2.7.6.3), encoded by 471854.4.peg.3731.
- meso-2,6-Diaminoheptanedioate + H2O + NADP+ <-> H+ + L-2-Amino-6-oxopimelate + NADPH + Ammonium in the cytosol. Meso-diaminopimelate D-dehydrogenase (EC 1.4.1.16), encoded by 471854.5.3057.peg.
- 7,8-dihydroneopterin 3-triphosphate(4-) + H2O -> Dihydroneopterin monophosphate + H+ + Diphosphate in the cytosol. Dihydroneopterin triphosphate pyrophosphatase (EC 3.6.1.-), no gene assigned.
- Dihydroneopterin monophosphate + H2O -> Dihydroneopterin + phosphate in the cytosol. Dihydroneopterin monophosphate dephosphorylase (EC 3.6.1.-), no gene assigned.
- 5-formyltetrahydrofolate(2-) + ATP -> ADP + 5,10-Methenyltetrahydrofolate + phosphate in the cytosol. 5-Formethyltetrahydrofolate Cyclo-Ligase (EC 6.3.3.2), encoded by g.1690.peg.3106.
- GTP + H2O -> Formamidopyrimidine nucleoside triphosphate in the cytosol. GTP 7, 8-8, 9-Dihydrolase (EC 3.5.4.16), encoded by g.1690.peg.4948 or g.1690.peg.5048.
- Formamidopyrimidine nucleoside triphosphate + H2O -> 2,5-Diaminopyrimidine nucleoside triphosphate + Formate + H+ in the cytosol. Formamidopyrimidine Nucleoside Triphosphate 7, 8-8, 9-Dihydrolase (EC 3.5.4.16), encoded by g.1690.peg.4948 or g.1690.peg.5048.
- 2,5-Diaminopyrimidine nucleoside triphosphate -> 2,5-Diamino-6-(5-triphosphoryl-3,4-trihydroxy-2-oxopentyl)- amino-4-oxopyrimidine in the cytosol. GTP 7, 8-8, 9-Dihydrolase (EC 3.5.4.16), encoded by g.1690.peg.4948 or g.1690.peg.5048.
- 7,8-dihydroneopterin 3-triphosphate(4-) + H2O -> 2,5-Diamino-6-(5-triphosphoryl-3,4-trihydroxy-2-oxopentyl)- amino-4-oxopyrimidine in the cytosol. 2-Amino-4-Hydroxy-6- (Erythro-1, 2, 3-Trihydroxypropyl) Dihydropteridine Triphosphate 7, 8-8, 9-Dihydrolase (EC 3.5.4.16), encoded by g.1690.peg.4948 or g.1690.peg.5048.

Genes: 471854.5.3481.peg, 471854.5.3480_22.peg, 471854.5.3905_21.peg, g.1690.peg.2534, g.1690.peg.2921, g.1690.peg.1209, g.1690.peg.509, g.1690.peg.428, 471854.5.3057.peg, g.1690.peg.844, g.1690.peg.279, g.1690.peg.111, g.1690.peg.3851, g.1690.peg.2584, g.1690.peg.5302, g.1690.peg.4377, g.1690.peg.1832, g.1690.peg.5093, 471854.5.1381_12.peg, 471854.5.1387_12.peg, 471854.5.1842_12.peg, 471854.5.2308_12.peg, 471854.5.3062_12.peg, 471854.5.4378_12.peg, 471854.5.4945_12.peg, 471854.5.5568_12.peg, 471854.5.778_12.peg, 471854.5.1074_11_19.peg, 471854.5.2979_7.peg, 471854.4.peg.5151, g.1690.peg.1533, 471854.5.227.peg, g.1690.peg.1033, 471854.4.peg.1415, g.1690.peg.130, g.1690.peg.3106, g.1690.peg.3085, g.1690.peg.4229, 471854.5.3675.peg, 471854.4.peg.3731, g.1690.peg.1423, g.1690.peg.411, g.1690.peg.4948, g.1690.peg.5048

Subsystem: Folate metabolism